Protein translocation > chloroplast > outer envelope TOC translocation system > receptor GTPase (Toc33/Toc34)
Daucus carota, MapMan bin assignment (PLAZA 5.0)

Identifier: 23.1.2.3
Parent bin: Protein translocation > chloroplast > outer envelope TOC translocation system

Genes assigned to this bin (1):
- DCAR_009465
